Clusters of the STRING functional association network
Organism: Vibrio scophthalmi

Mixed, incl. Undecaprenyl-diphosphatase activity, and Epoxide hydrolase-like: ANS85290.1, ybfF, ANS86730.1, ANS86731.1, ANS86732.1, ANS87445.1
Mixed, incl. Cadherin repeats., and Protein of unknown function DUF4250: thg1, ANS85308.1, ANS85309.1, ANS85310.1, ANS85520.1, ANS85665.1
Mixed, incl. DNA integration, and MORN variant: ANS84586.1, ANS84587.1, ANS84807.1, ANS84808.1, ANS84809.1, ANS84810.1, ANS84811.1, ANS84812.1, prxQ-2, ANS84814.1, ANS85184.1, tsaC-2, ANS85254.1, ANS85255.1, ANS85267.1, ANS85523.1, ANS85524.1, ANS85672.1, ANS86132.1, ANS86467.1, ANS86534.1, ANS86548.1, trmK, ANS86994.1, ANS86995.1, ANS87172.1, ANS87174.1, ANS87175.1, ANS87176.1, ANS87206.1, ANS87432.1, ANS87433.1, ANS87434.1, ANS87435.1, ANS87449.1, ANS87450.1, ANS87614.1, ANS87663.1, ANS87664.1, ANS87721.1, ANS87722.1, ANS87723.1, ANS87751.1, ANS87754.1, ANS87755.1, ANS87756.1, ANS87779.1, ANS87791.1, ANS87792.1, ANS87793.1, ANS87794.1, ANS87795.1, ANS87796.1, ANS87899.1, ANS87901.1, ANS87902.1, ANS87903.1, ANS87989.1
Mixed, incl. DNA integration, and Winged helix-turn helix: ANS84586.1, ANS84587.1, ANS84807.1, ANS84808.1, ANS84809.1, ANS84810.1, ANS84811.1, ANS84812.1, prxQ-2, ANS84814.1, ANS85254.1, ANS85255.1, ANS85267.1, ANS85672.1, ANS86132.1, ANS86467.1, ANS86534.1, ANS86548.1, trmK, ANS86994.1, ANS86995.1, ANS87206.1, ANS87432.1, ANS87433.1, ANS87434.1, ANS87435.1, ANS87449.1, ANS87450.1, ANS87614.1, ANS87663.1, ANS87664.1, ANS87721.1, ANS87722.1, ANS87723.1, ANS87751.1, ANS87754.1, ANS87755.1, ANS87756.1, ANS87779.1, ANS87791.1, ANS87792.1, ANS87793.1, ANS87794.1, ANS87795.1, ANS87796.1, ANS87899.1, ANS87901.1, ANS87902.1, ANS87903.1, ANS87989.1
Mostly uncharacterized, incl. Pfam phage integrase family, and Winged helix-turn helix: ANS84586.1, ANS84587.1, ANS85254.1, ANS85255.1, ANS85267.1, ANS85672.1, ANS86132.1, ANS86467.1, ANS86534.1, ANS86548.1, trmK, ANS86994.1, ANS86995.1, ANS87206.1, ANS87432.1, ANS87433.1, ANS87434.1, ANS87435.1, ANS87449.1, ANS87450.1, ANS87614.1, ANS87663.1, ANS87664.1, ANS87721.1, ANS87722.1, ANS87723.1, ANS87751.1, ANS87754.1, ANS87755.1, ANS87756.1, ANS87779.1, ANS87791.1, ANS87792.1, ANS87793.1, ANS87794.1, ANS87795.1, ANS87796.1, ANS87899.1, ANS87901.1, ANS87902.1, ANS87903.1, ANS87989.1
Mixed, incl. DNA integration, and Winged helix-turn helix: ANS84586.1, ANS84587.1, ANS85254.1, ANS85255.1, ANS85267.1, ANS85672.1, ANS86132.1, ANS86467.1, ANS86534.1, ANS86548.1, trmK, ANS86994.1, ANS86995.1, ANS87206.1, ANS87432.1, ANS87433.1, ANS87434.1, ANS87435.1, ANS87449.1, ANS87450.1, ANS87614.1, ANS87663.1, ANS87664.1, ANS87751.1, ANS87754.1, ANS87755.1, ANS87756.1, ANS87779.1, ANS87791.1, ANS87792.1, ANS87793.1, ANS87794.1, ANS87795.1, ANS87796.1, ANS87899.1, ANS87989.1
Mixed, incl. Winged helix-turn helix, and DDE transposase sub-family: ANS84586.1, ANS84587.1, ANS85254.1, ANS85255.1, ANS85267.1, ANS85672.1, ANS86132.1, ANS86467.1, ANS86534.1, ANS86548.1, trmK, ANS86994.1, ANS86995.1, ANS87206.1, ANS87449.1, ANS87450.1, ANS87614.1, ANS87663.1, ANS87664.1, ANS87751.1, ANS87779.1, ANS87791.1, ANS87792.1, ANS87793.1, ANS87794.1, ANS87795.1, ANS87796.1, ANS87899.1
Mixed, incl. Winged helix-turn helix, and DDE transposase sub-family: ANS84586.1, ANS84587.1, ANS85254.1, ANS85255.1, ANS85267.1, ANS85672.1, ANS86132.1, ANS86467.1, ANS86534.1, ANS86548.1, trmK, ANS86994.1, ANS86995.1, ANS87206.1, ANS87449.1, ANS87450.1, ANS87614.1, ANS87663.1, ANS87664.1, ANS87751.1, ANS87779.1, ANS87899.1
Mixed, incl. Winged helix-turn helix, and DDE transposase sub-family: ANS84586.1, ANS84587.1, ANS85254.1, ANS85255.1, ANS85267.1, ANS85672.1, ANS86132.1, trmK, ANS86994.1, ANS86995.1, ANS87206.1, ANS87449.1, ANS87450.1, ANS87614.1, ANS87751.1, ANS87779.1
Mixed, incl. Winged helix-turn helix, and DDE transposase sub-family: ANS84586.1, ANS84587.1, ANS85254.1, ANS85255.1, ANS85267.1, ANS86994.1, ANS86995.1, ANS87206.1, ANS87449.1, ANS87450.1, ANS87779.1
Winged helix-turn helix, and DDE transposase sub-family: ANS84586.1, ANS84587.1, ANS85267.1, ANS87206.1, ANS87449.1, ANS87450.1
Mixed, incl. VanZ like family , and Leucine-rich repeats, outliers: ANS85672.1, ANS86132.1, trmK, ANS87614.1, ANS87751.1
Mixed, incl. Bacterial nucleoid, and ParB/Sulfiredoxin: ANS84018.1, ANS84019.1, gidB, mnmG, mnmE, dnaA, recF, recR, ANS85983.1, ANS87681.1
Mixed, incl. ParB/Sulfiredoxin, and rRNA (guanine-N7)-methylation: ANS84018.1, ANS84019.1, gidB, mnmG, mnmE
Mixed, incl. Protein of unknown function (DUF3024), and Acetyltransferase (GNAT) domain: ANS87791.1, ANS87792.1, ANS87793.1, ANS87794.1, ANS87795.1, ANS87796.1
Mixed, incl. Prophage CP4-57 regulatory protein (AlpA), and Viral latency: ANS87721.1, ANS87722.1, ANS87723.1, ANS87901.1, ANS87902.1, ANS87903.1
Mixed, incl. ACT domain, and Thioredoxin peroxidase activity: ANS84809.1, ANS84810.1, ANS84811.1, ANS84812.1, prxQ-2, ANS84814.1
Mixed, incl. MORN variant, and Telomere recombination: ANS85184.1, tsaC-2, ANS85523.1, ANS85524.1, ANS87172.1, ANS87174.1, ANS87175.1, ANS87176.1
Mostly uncharacterized, incl. Mu transposase, C-terminal, and AAA domain: ANS86945.1, ANS86946.1, ANS86947.1, ANS86948.1, ANS86949.1, ANS86950.1, ANS86951.1, ANS86952.1, ANS86953.1, ANS86954.1, ANS86955.1, ANS86956.1, ANS86957.1, ANS86958.1, ANS86959.1, ANS86960.1, ANS86961.1, ANS86962.1, ANS86963.1, ANS86964.1
Mostly uncharacterized, incl. Mu transposase, C-terminal, and AAA domain: ANS86953.1, ANS86954.1, ANS86955.1, ANS86956.1, ANS86957.1, ANS86958.1, ANS86959.1, ANS86960.1, ANS86961.1, ANS86962.1, ANS86963.1, ANS86964.1
Mixed, incl. Mu transposase, C-terminal, and AAA domain: ANS86957.1, ANS86958.1, ANS86959.1, ANS86960.1, ANS86961.1, ANS86962.1, ANS86963.1
Mixed, incl. RecF/RecN/SMC, N-terminal, and Trp repressor/replication initiator: dnaA, recF, recR, ANS85983.1, ANS87681.1
Uncharacterized: ANS86945.1, ANS86946.1, ANS86947.1, ANS86948.1, ANS86949.1, ANS86950.1, ANS86951.1, ANS86952.1
Mixed, incl. DDE transposase sub-family, and Transposition: ANS84250.1, ANS84251.1, ANS84786.1, ANS85674.1, ANS85675.1, ANS85676.1, ANS86822.1, ANS86902.1, ANS87205.1, ANS87342.1, ANS87343.1, ANS87711.1, ANS87712.1, ANS87713.1, ANS87714.1, ANS87715.1, ANS87716.1, ANS87717.1, ANS87718.1, ANS87760.1, ANS87761.1, ANS87762.1, ANS87812.1, ANS87813.1, ANS87814.1, ANS87815.1
Mixed, incl. DDE transposase sub-family, and Prokaryotic cytochrome b561: ANS84250.1, ANS84251.1, ANS84786.1, ANS85674.1, ANS85675.1, ANS85676.1, ANS86822.1, ANS86902.1, ANS87205.1, ANS87342.1, ANS87343.1, ANS87760.1, ANS87761.1, ANS87762.1, ANS87812.1, ANS87813.1, ANS87814.1, ANS87815.1
Mixed, incl. DDE transposase sub-family, and Prokaryotic cytochrome b561: ANS84250.1, ANS84251.1, ANS84786.1, ANS86902.1, ANS87205.1, ANS87342.1, ANS87343.1, ANS87812.1, ANS87813.1, ANS87814.1, ANS87815.1
Mixed, incl. DDE transposase sub-family, and DDE transposase sub-family: ANS87205.1, ANS87812.1, ANS87813.1, ANS87814.1, ANS87815.1
Mixed, incl. Bacteriophage 933W, L0084, and Acetyltransferase (GNAT) domain: ANS87714.1, ANS87715.1, ANS87716.1, ANS87717.1, ANS87718.1
DNA integration, and Transposase activity: ANS83899.1, ANS83900.1, ANS84579.1, ANS84580.1, ANS84581.1, ANS84590.1, ANS84591.1, ANS84648.1, ANS84649.1, ANS85104.1, ANS85105.1, ANS85146.1, ANS85210.1, ANS85625.1, ANS85626.1, ANS85627.1, ANS85628.1, ANS85893.1, ANS85894.1, ANS86042.1, ANS86106.1, ANS86107.1, ANS86173.1, ANS86174.1, ANS86175.1, ANS86287.1, ANS86288.1, ANS86446.1, ANS86447.1, ANS86462.1, ANS86463.1, ANS86464.1, ANS86465.1, ANS86466.1, ANS86468.1, ANS86469.1, ANS86535.1, ANS86536.1, ANS87705.1, ANS87706.1
Mixed, incl. DNA integration, and Transposase: ANS83899.1, ANS83900.1, ANS84579.1, ANS84580.1, ANS84581.1, ANS84590.1, ANS84591.1, ANS84648.1, ANS84649.1, ANS85104.1, ANS85105.1, ANS85146.1, ANS85210.1, ANS85625.1, ANS85626.1, ANS85627.1, ANS85628.1, ANS85893.1, ANS85894.1, ANS86042.1, ANS86106.1, ANS86107.1, ANS86173.1, ANS86174.1, ANS86175.1, ANS86287.1, ANS86288.1, ANS86446.1, ANS86447.1, ANS86463.1, ANS86469.1, ANS86535.1, ANS86536.1, ANS87705.1, ANS87706.1
Mixed, incl. Transposase, and Integrase, catalytic core: ANS84648.1, ANS84649.1, ANS85104.1, ANS85105.1, ANS85146.1, ANS85210.1, ANS86042.1, ANS86106.1, ANS86107.1, ANS86173.1, ANS86174.1, ANS86175.1, ANS86287.1, ANS86288.1, ANS86446.1, ANS86447.1, ANS86535.1, ANS86536.1, ANS87705.1, ANS87706.1
Mixed, incl. Transposase IS3/IS911family, and Integrase, catalytic core: ANS84648.1, ANS84649.1, ANS85105.1, ANS86106.1, ANS86107.1, ANS86173.1, ANS86287.1, ANS86535.1, ANS86536.1, ANS87705.1, ANS87706.1
Integrase, catalytic core, and Transposase IS3/IS911family: ANS86107.1, ANS86535.1, ANS86536.1, ANS87705.1, ANS87706.1
Protein of unknown function DUF3360, and Transposase: ANS85104.1, ANS85146.1, ANS85210.1, ANS86042.1, ANS86288.1
Mixed, incl. DNA integration, and Methyltransferase domain: ANS83899.1, ANS83900.1, ANS84579.1, ANS84580.1, ANS84581.1, ANS84590.1, ANS84591.1, ANS85627.1, ANS85628.1, ANS85893.1, ANS85894.1, ANS86463.1, ANS86469.1
Mixed, incl. DDE transposase retroviral integrase sub-family, and DDE transposase retroviral integrase sub-family: ANS83899.1, ANS83900.1, ANS84590.1, ANS84591.1, ANS85627.1, ANS85628.1
Mixed, incl. Intracellular protein-containing complex, and Listeria monocytogenes entry into host cells: ANS86462.1, ANS86464.1, ANS86465.1, ANS86466.1, ANS86468.1
Mixed, incl. Iron-sulfur cluster assembly, and RlpA-like domain superfamily: sufS, ANS84684.1, ANS84686.1, ANS86213.1, sae2, ANS86215.1, ANS86216.1, ANS86218.1, ANS86918.1, ANS86919.1, ANS86920.1
Mixed, incl. Cysteine desulfurase, and RlpA-like domain superfamily: sufS, ANS86213.1, sae2, ANS86215.1, ANS86216.1
Mixed, incl. 37-kD nucleoid-associated bacterial protein, and tRNA (adenine) methyltransferase activity: ANS84684.1, ANS84686.1, ANS86918.1, ANS86919.1, ANS86920.1
